Pyruvate oxidation in Marinagarivorans cellulosilyticus GE09

Genome GCF_021655555.1 (Gammaproteobacteria); 2 of 10 orthologous groups present.

- AceF, Pyruvate/2-oxoglutarate dehydrogenase complex, dihydrolipoamide acyltransferase (E2) component (COG0508; EC 2.3.1.12): MARGE09_RS10775 (WP_236981816.1, 532 aa), MARGE09_RS13055 (WP_236982548.1, 401 aa)
  N(6)-[(R)-dihydrolipoyl]-L-lysyl-[protein] + acetyl-CoA = N(6)-[(R)-S(8)-acetyldihydrolipoyl]-L-lysyl-[protein] + CoA
- AceE, Pyruvate dehydrogenase complex, dehydrogenase (E1) component (COG2609; EC 1.2.4.1): MARGE09_RS10770 (WP_236981814.1, 887 aa)
  N(6)-[(R)-lipoyl]-L-lysyl-[protein] + pyruvate + H(+) = N(6)-[(R)-S(8)-acetyldihydrolipoyl]-L-lysyl-[protein] + CO2
Not found in this genome: AcoB (COG0022), PorA (COG0674), PorB (COG1013), PorG (COG1014), AcoA (COG1071), PorD (COG1144), PflD (COG1882), PDC1 (COG3961)
